Lipid IV(A) biosynthesis in Cryomorpha ignava

Class: Glycolipid biosynthesis. Proteins placed by automatic annotation (unreviewed entries).

Sub-pathway: lipid IV(A) from (3R)-3-hydroxytetradecanoyl-[acyl-carrier-protein] and UDP-N-acetyl-alpha-D-glucosamine
Step 2 of 6: UDP-3-O-acyl-N-acetylglucosamine deacetylase (EC 3.5.1.108); 3-hydroxyacyl-[acyl-carrier-protein] dehydratase (EC 4.2.1.59). Genes: fabZ (G3O08_11315, A0A7K3WQX4)
  a UDP-3-O-[(3R)-3-hydroxyacyl]-N-acetyl-alpha-D-glucosamine + H2O = a UDP-3-O-[(3R)-3-hydroxyacyl]-alpha-D-glucosamine + acetate [RHEA:67816]
  a (3R)-hydroxyacyl-[ACP] = a (2E)-enoyl-[ACP] + H2O [RHEA:13097]
Step 6 of 6: tetraacyldisaccharide 4'-kinase (EC 2.7.1.130). Genes: lpxK (G3O08_08285, A0A7K3WPT0)
  a lipid A disaccharide + ATP = a lipid IVA + ADP + H(+) [RHEA:67840]
